Receptor: Flt3
Organism: Rattus norvegicus

Ligands in cell-cell communication lists:
- Flt3lg: listed by ConnectomeDB2025; inferred from the human pair; PMID 7505204, 15147956, 9651358